Purine and Pyrimidine Biosynthesis in Shewanella colwelliana ATCC 39565
Subsystem of EMBL GEMs Shewanella colwelliana ATCC 39565, a genome-scale metabolic model of Shewanella colwelliana ATCC 39565. It holds 21 reactions and 21 genes.
The model file names no subsystems; reactions are grouped by the subsystem or pathway that their identifiers have in BiGG, VMH, KEGG or MetaCyc, so a group may be only a fragment of its pathway.

1. Adenylosuccinate synthase (ADSS), EC 6.3.4.4
   L-Aspartate + GTP + IMP -> N6-(1,2-Dicarboxyethyl)-AMP + GDP + 2 H+ + Phosphate  (cytosol)
   Genes: AC55FV_RS18405 [WP_028762639_1]

2. Adenylsuccinate lyase (ADSL1r), EC 4.3.2.2
   N6-(1,2-Dicarboxyethyl)-AMP <-> AMP + Fumarate  (cytosol)
   Genes: WP_028764798.1

3. Adenylosuccinate lyase (ADSL2r), EC 4.3.2.2
   (S)-2-[5-Amino-1-(5-phospho-D-ribosyl)imidazole-4-carboxamido]succinate <-> 5-Amino-1-(5-Phospho-D-ribosyl)imidazole-4-carboxamide + Fumarate  (cytosol)
   Genes: WP_028764798.1

4. Phosphoribosylaminoimidazolecarboxamide formyltransferase (AICART), EC 2.1.2.3
   10-Formyltetrahydrofolate + 5-Amino-1-(5-Phospho-D-ribosyl)imidazole-4-carboxamide <-> 5-Formamido-1-(5-phospho-D-ribosyl)imidazole-4-carboxamide + 5,6,7,8-Tetrahydrofolate  (cytosol)
   Genes: WP_028764110.1

5. IMP cyclohydrolase (IMPC), EC 3.5.4.10
   H2O + IMP <-> 5-Formamido-1-(5-phospho-D-ribosyl)imidazole-4-carboxamide  (cytosol)
   Genes: WP_028764110.1

6. Phosphoribosylglycinamide formyltransferase (GARFT), EC 2.1.2.2
   10-Formyltetrahydrofolate + N1-(5-Phospho-D-ribosyl)glycinamide <-> N2-Formyl-N1-(5-phospho-D-ribosyl)glycinamide + H+ + 5,6,7,8-Tetrahydrofolate  (cytosol)
   Genes: WP_028764065.1

7. Phosphoribosylformylglycinamidine synthase (PRFGS), EC 6.3.5.3
   ATP + N2-Formyl-N1-(5-phospho-D-ribosyl)glycinamide + L-Glutamine + H2O -> ADP + 2-(Formamido)-N1-(5-phospho-D-ribosyl)acetamidine + L-Glutamate + H+ + Phosphate  (cytosol)
   Genes: WP_028763103.1 or WP_028763502.1

8. Phosphoribosylaminoimidazole synthase (PRAIS), EC 6.3.3.1
   ATP + 2-(Formamido)-N1-(5-phospho-D-ribosyl)acetamidine -> ADP + 5-amino-1-(5-phospho-D-ribosyl)imidazole + 2 H+ + Phosphate  (cytosol)
   Genes: WP_028764066.1

9. Aspartate carbamoyltransferase (ASPCT), EC 2.1.3.2
   L-Aspartate + Carbamoyl phosphate -> N-Carbamoyl-L-aspartate + H+ + Phosphate  (cytosol)
   Genes: WP_028762269.1 or (WP_028762269.1 and WP_028762270.1)

10. Dihydroorotase (DHORTS), EC 3.5.2.3
   (S)-Dihydroorotate + H2O <-> N-Carbamoyl-L-aspartate + H+  (cytosol)
   Genes: WP_028763139.1

11. CTP synthase (glutamine) (CTPS2), EC 6.3.4.2
   ATP + L-Glutamine + H2O + UTP -> ADP + CTP + L-Glutamate + 2 H+ + Phosphate  (cytosol)
   Genes: pyrG [WP_028765279_1]

12. Dihydoorotic acid dehydrogenase (quinone8) (DHORD2)
   (S)-Dihydroorotate + Ubiquinone-8 -> Orotate + Ubiquinol-8  (cytosol)
   Genes: WP_028764943.1

13. Orotate phosphoribosyltransferase (ORPT), EC 2.4.2.10
   Orotidine 5'-phosphate + Diphosphate <-> Orotate + 5-Phospho-alpha-D-ribose 1-diphosphate  (cytosol)
   Genes: WP_028763041.1

14. Glutamine phosphoribosyldiphosphate amidotransferase (GLUPRT), EC 2.4.2.14
   L-Glutamine + H2O + 5-Phospho-alpha-D-ribose 1-diphosphate -> L-Glutamate + Diphosphate + 5-Phospho-beta-D-ribosylamine  (cytosol)
   Genes: WP_028762197.1

15. Phosphoribosylglycinamide synthase (PRAGSr), EC 6.3.4.13
   ATP + Glycine + 5-Phospho-beta-D-ribosylamine <-> ADP + N1-(5-Phospho-D-ribosyl)glycinamide + H+ + Phosphate  (cytosol)
   Genes: WP_028764109.1

16. GAR transformylase-T (GART), EC 2.1.2.-
   ATP + Formate + N1-(5-Phospho-D-ribosyl)glycinamide -> ADP + N2-Formyl-N1-(5-phospho-D-ribosyl)glycinamide + H+ + Phosphate  (cytosol)
   Genes: WP_028762373.1

17. Dihydroorotic acid (menaquinone-8) (DHORD5)
   (S)-Dihydroorotate + Menaquinone 8 -> Menaquinol 8 + Orotate  (cytosol)
   Genes: WP_028764943.1

18. IMP dehydrogenase (IMPD), EC 1.1.1.205
   H2O + IMP + Nicotinamide adenine dinucleotide -> H+ + Nicotinamide adenine dinucleotide - reduced + Xanthosine 5'-phosphate  (cytosol)
   Genes: WP_028763282.1 or WP_028763498.1

19. GMP synthase (GMPS2), EC 6.3.5.2
   ATP + L-Glutamine + H2O + Xanthosine 5'-phosphate -> AMP + L-Glutamate + GMP + 2 H+ + Diphosphate  (cytosol)
   Genes: guaA [WP_028763499_1]

20. Orotidine-5'-phosphate decarboxylase (OMPDC), EC 4.1.1.23
   H+ + Orotidine 5'-phosphate -> CO2 + UMP  (cytosol)
   Genes: pyrF [WP_028763895_1]

21. Phosphoribosylaminoimidazolesuccinocarboxamide synthase (PRASCSi), EC 6.3.2.6
   5-amino-1-(5-phospho-D-ribosyl)imidazole-4-carboxylate + L-Aspartate + ATP -> (S)-2-[5-Amino-1-(5-phospho-D-ribosyl)imidazole-4-carboxamido]succinate + ADP + H+ + Phosphate  (cytosol)
   Genes: WP_028762062.1